Path2Models BMID000000140753: Polycyclic aromatic hydrocarbon degradation
Organism: Aspergillus flavus (strain ATCC 200026 / FGSC A1120 / NRRL 3357 / JCM 12722 / SRRC 167)
2 reactions and 13 genes.
The model assigns no subsystems; reactions are grouped by the KEGG pathway of their KEGG reaction, so a group may be only a fragment of its pathway. Arrows are two-way because the pipeline did not curate directions.

1. salicylate,NADH:oxygen oxidoreductase (1-hydroxylating, decarboxylating) (MNXR7212_i), EC 1.14.13.1
   2 H(+) + NADH(2-) + salicylate + dioxygen <=> CO(2) + catechol + H2O + NAD(+)  (intracellular)
   Genes: AFLA_001590 or AFLA_034680 or AFLA_036000 or AFLA_042910 or AFLA_049700 or AFLA_072650 or AFLA_073910 or AFLA_075300 or AFLA_100600 or AFLA_111570 or AFLA_112870 or AFLA_122350 or AFLA_127020
   KEGG R00818

2. 1-hydroxy-2-naphthoate,NADH:oxygen oxidoreductase (2-hydroxylating, decarboxylating) (MNXR16236_i), EC 1.14.13.1, 1.14.13.135
   2 H(+) + NADH(2-) + 1-hydroxy-2-naphthoate + dioxygen <=> CO(2) + H2O + NAD(+) + naphthalene-1,2-diol  (intracellular)
   Genes: AFLA_001590 or AFLA_034680 or AFLA_036000 or AFLA_042910 or AFLA_049700 or AFLA_072650 or AFLA_073910 or AFLA_075300 or AFLA_100600 or AFLA_111570 or AFLA_112870 or AFLA_122350 or AFLA_127020
   KEGG R05632

Genes: AFLA_001590, AFLA_034680, AFLA_036000, AFLA_042910, AFLA_049700, AFLA_072650, AFLA_073910, AFLA_075300, AFLA_100600, AFLA_111570, AFLA_112870, AFLA_122350, AFLA_127020